MapMan bin: Nucleotide metabolism > pyrimidines > de novo biosynthesis > aspartate transcarbamoylase
Species: Micromonas commoda
Database: MapMan bin assignment (PLAZA 5.0)
Identifier: 6.2.1.2
Parent bin: Nucleotide metabolism > pyrimidines > de novo biosynthesis

Genes assigned to this bin (1):
- MCO06G271
